Organism: Chlamydomonas reinhardtii
Source: MapMan bin assignment (PLAZA 5.0)

UDP-N-acetylmuramic acid pentapeptide formation (2):
CHLRE_12g519900v5 CHLRE_15g635650v5

GlcNAc:UDP-N-acetylmuramic acid pentapeptide-PP-undecaprenol formation (1):
CHLRE_12g527950v5

MapMan bin: Cell cycle organisation > organelle division > plastid division > peptidoglycan system
Identifier: 13.6.1.8
Parent bin: Cell cycle organisation > organelle division > plastid division
Child terms with annotated genes: Cell cycle organisation > organelle division > plastid division > peptidoglycan system > UDP-N-acetylmuramic acid pentapeptide formation (2); Cell cycle organisation > organelle division > plastid division > peptidoglycan system > GlcNAc:UDP-N-acetylmuramic acid pentapeptide-PP-undecaprenol formation (1)
